Galactose metabolism in Fusarium napiforme

Class: Carbohydrate metabolism. Proteins placed by automatic annotation (unreviewed entries).

Member: galactokinase (EC 2.7.1.6). Genes: FNAPI_9591 (A0A8H5IVD8)
  alpha-D-galactose + ATP = alpha-D-galactose 1-phosphate + ADP + H(+) [RHEA:13553]
Member: UDP-glucose--hexose-1-phosphate uridylyltransferase (EC 2.7.7.12). Genes: FNAPI_6566 (A0A8H5JF76)
  alpha-D-galactose 1-phosphate + UDP-alpha-D-glucose = alpha-D-glucose 1-phosphate + UDP-alpha-D-galactose [RHEA:13989]
Member: UDP-glucose 4-epimerase (EC 5.1.3.2). Genes: FNAPI_6592 (A0A8H5N707)
  UDP-alpha-D-glucose = UDP-alpha-D-galactose [RHEA:22168]
